Organism: Rattus norvegicus (translated from human by orthology)

Regulation collected from pathway and interaction resources:
A0A0G2JSI8 regulates transcription of [this gene product] [HTRIdb; PMID 20610535]

Target: Adamts9
Identifier: D3ZMB0